Lipoprotein biosynthesis (N-acyl transfer) in Actinobacillus porcitonsillarum

Class: Protein modification. Proteins placed by automatic annotation (unreviewed entries).

Member: apolipoprotein N-acyltransferase (EC 2.3.1.269). Genes: lnt (DDU33_09740, A0A2U8FMU9)
  N-terminal S-1,2-diacyl-sn-glyceryl-L-cysteinyl-[lipoprotein] + a glycerophospholipid = N-acyl-S-1,2-diacyl-sn-glyceryl-L-cysteinyl-[lipoprotein] + a 2-acyl-sn-glycero-3-phospholipid + H(+) [RHEA:48228]
